Pathway: Non-homologous end-joining - Clavibacter nebraskensis
KEGG pathway cmc03450
Organism: Clavibacter nebraskensis (Prokaryotes > Bacteria > Actinomycetota > Clavibacter)
Projected from a reference pathway through KEGG orthologs, so not all of it need apply to this organism.
Class: Genetic Information Processing > Replication and repair

Genes:
* ligD (CMN_02036): Cmm ortholog CMM_2074; Cms ortholog CMS_1156 (pseudogene) [K01971; EC 6.5.1.1]
* CMN_02035: DNA end-binding protein Ku [K10979]
